GMP biosynthesis in Levilactobacillus senmaizukei DSM 21775 = NBRC 103853

Class: Purine metabolism. Proteins placed by automatic annotation (unreviewed entries).

Sub-pathway: GMP from XMP (L-Gln route)
Step 1 of 1: GMP synthase (glutamine-hydrolyzing) (EC 6.3.5.2). Genes: guaA (FD13_GL000947, A0A0R2DGJ9)
  XMP + L-glutamine + ATP + H2O = GMP + L-glutamate + AMP + diphosphate + 2 H(+) [RHEA:11680]
